A KEGG organism pathway
Organism: Syntrophobacter fumaroxidans (Prokaryotes > Bacteria > Thermodesulfobacteriota > Syntrophobacter)
Derived from the reference map by orthology, which does not show that the pathway is active here.

## Genes
* Sfum_2258: transitional endoplasmic reticulum ATPase [K13525]
* Sfum_1742: heat shock protein Hsp20 [K13993]
* Sfum_2860: heat shock protein Hsp20 [K13993]

The pathway described above: Protein processing in endoplasmic reticulum - Syntrophobacter fumaroxidans
KEGG pathway sfu04141
Class: Genetic Information Processing > Folding, sorting and degradation

The endoplasmic reticulum (ER) is a subcellular organelle where proteins are folded with the help of lumenal chaperones. Newly synthesized peptides enter the ER via the sec61 pore and are glycosylated. Correctly folded proteins are packaged into transport vesicles that shuttle them to the Golgi complex. Misfolded proteins are retained within the ER lumen in complex with molecular chaperones. Proteins that are terminally misfolded bind to BiP and are directed toward degradation through the proteasome in a process called ER-associated degradation (ERAD). Accumulation of misfolded proteins in the ER causes ER stress and activates a signaling pathway called the unfolded protein response (UPR). In certain severe situations, however, the protective mechanisms activated by the UPR are not sufficient to restore normal ER function and cells die by apoptosis.
